# Apoptosis - multiple species - Colobus angolensis palliatus (Angola colobus)
KEGG pathway cang04215
Organism: Colobus angolensis palliatus (Angola colobus) (Eukaryotes > Animals > Mammals > Primates)
The steps and any description are KEGG's general ones. This genome's genes are matched to them by orthology.
Class: Cellular Processes > Cell growth and death

[Interactions and regulation (reference wiring, genes placed by orthology)]
TNFRSF1A activates FADD.
FADD activates CASP8.
CASP8 activates CASP7.
BID group (BID, BCL2L11, PMAIP1, BBC3) inhibits BCL2/BCL2L1.
BCL2/BCL2L1 inhibits BAX and BAK1.
DIABLO inhibits BIRC3 group (BIRC3, BIRC2, XIAP, BIRC5).
BIRC3 group inhibits CASP9, CASP7 and CASP3.
CASP9 activates CASP7 and CASP3.
HTRA2 inhibits BIRC3 group.
SEPTIN4/105520096 [SEPT4] inhibits BIRC3 group.
105509147 [CYC] group (105509147 [CYC], 105509351 [CYC], 105516629 [CYC], 105521896 [CYC]) activates APAF1.
APAF1 activates CASP9.
MAPK8/MAPK10/MAPK9 indirectly activates APAF1.
BIRC7 inhibits CASP7.
NGFR activates FADD.
BCL2L1 inhibits BAK1.

[Genes]
APAF1 (105506411): apoptotic protease-activating factor 1 isoform X1 [K02084]
BAX (105514789): apoptosis regulator BAX isoform X1 [K02159]
BCL2 (105520028): apoptosis regulator Bcl-2 [K02161]
CASP3 (105524344): caspase-3 [K02187; EC 3.4.22.56]
FADD (105512314): FAS-associated death domain protein [K02373]
BOK (105502940): Bcl-2-related ovarian killer protein [K02561]
NGFR (105524594): tumor necrosis factor receptor superfamily member 16 isoform X1 [K02583]
TNFRSF1A (105518659): tumor necrosis factor receptor superfamily member 1A [K03158]
CASP7 (105501792): caspase-7 isoform X1 [K04397; EC 3.4.22.60]
CASP8 (105517408): caspase-8 isoform X1 [K04398; EC 3.4.22.61]
CASP9 (105510236): caspase-9 isoform X1 [K04399; EC 3.4.22.62]
MAPK8 (105517705): mitogen-activated protein kinase 8 [K04440; EC 2.7.11.24]
MAPK10 (105518701): mitogen-activated protein kinase 10 isoform X1 [K04440; EC 2.7.11.24]
MAPK9 (105519528): mitogen-activated protein kinase 9 isoform X1 [K04440; EC 2.7.11.24]
BCL2L1 (105524720): bcl-2-like protein 1 [K04570]
XIAP (105508138): E3 ubiquitin-protein ligase XIAP [K04725; EC 2.3.2.27]
BID (105514348): BH3-interacting domain death agonist [K04726]
BECN1 (105503140): beclin-1 [K08334]
105513393: LOW QUALITY PROTEIN: beclin-1-like [K08334]
BECN2 (105521488): beclin-2 [K08334]
HTRA2 (105514609): serine protease HTRA2, mitochondrial isoform X1 [K08669; EC 3.4.21.108]
BIRC5 (105521103): baculoviral IAP repeat-containing protein 5 isoform X1 [K08731]
105509147: cytochrome c-like [K08738]
105509351: cytochrome c [K08738]
105516629: cytochrome c-like [K08738]
105521896: cytochrome c-like [K08738]
PMAIP1 (105517066): phorbol-12-myristate-13-acetate-induced protein 1 [K10131]
BBC3 (105526954): Bcl-2-binding component 3 [K10132]
DIABLO (105516322): diablo homolog, mitochondrial isoform X1 [K10522]
BIRC6 (105507543): baculoviral IAP repeat-containing protein 6 [K10586; EC 2.3.2.23]
BAK1 (105514219): bcl-2 homologous antagonist/killer isoform X1 [K14021]
BIRC3 (105500933): baculoviral IAP repeat-containing protein 3 [K16060]
BIRC2 (105500934): baculoviral IAP repeat-containing protein 2 isoform X1 [K16060]
BIRC7 (105506343): baculoviral IAP repeat-containing protein 7 isoform X1 [K16061]
BCL2L11 (105519653): bcl-2-like protein 11 [K16341]
SEPTIN4 (105520095): septin-4 isoform X1 [K16943]
105520096: uncharacterized protein C17orf47 homolog [K16943]
